Organism: Linum usitatissimum
Source: PlantRegMap

Targets with a motif in a conserved element (153):
Lus10000625.g, Lus10001210.g, Lus10001327.g, Lus10001817.g, Lus10001913.g, Lus10002079.g, Lus10002298.g, Lus10003245.g, Lus10003399.g, Lus10004202.g, Lus10004568.g, Lus10005226.g, Lus10005644.g, Lus10005858.g, Lus10006616.g, Lus10007244.g, Lus10007253.g, Lus10007495.g, Lus10007518.g, Lus10007521.g, Lus10007529.g, Lus10007905.g, Lus10008085.g, Lus10008215.g, Lus10008305.g,
Lus10008323.g, Lus10009133.g, Lus10009327.g, Lus10009335.g, Lus10009373.g, Lus10009904.g, Lus10010210.g, Lus10010511.g, Lus10010741.g, Lus10010854.g, Lus10011128.g, Lus10011462.g, Lus10011630.g, Lus10011993.g, Lus10012133.g, Lus10012223.g, Lus10012277.g, Lus10012510.g, Lus10012784.g, Lus10012876.g, Lus10013633.g, Lus10013835.g, Lus10013875.g, Lus10013876.g, Lus10013897.g,
Lus10014378.g, Lus10014493.g, Lus10014927.g, Lus10015366.g, Lus10015619.g, Lus10015646.g, Lus10016645.g, Lus10016872.g, Lus10017041.g, Lus10017122.g, Lus10017435.g, Lus10017502.g, Lus10017607.g, Lus10017741.g, Lus10018885.g, Lus10019082.g, Lus10019324.g, Lus10019397.g, Lus10019646.g, Lus10019920.g, Lus10019945.g, Lus10020116.g, Lus10020319.g, Lus10020652.g, Lus10021671.g,
Lus10021769.g, Lus10022560.g, Lus10023115.g, Lus10023367.g, Lus10023368.g, Lus10023698.g, Lus10023846.g, Lus10023894.g, Lus10023983.g, Lus10023994.g, Lus10024260.g, Lus10024984.g, Lus10025053.g, Lus10025087.g, Lus10025737.g, Lus10025844.g, Lus10025888.g, Lus10026047.g, Lus10026276.g, Lus10026490.g, Lus10026656.g, Lus10026918.g, Lus10027848.g, Lus10028469.g, Lus10028580.g,
Lus10029207.g, Lus10029231.g, Lus10029406.g, Lus10029435.g, Lus10029789.g, Lus10030525.g, Lus10030694.g, Lus10031068.g, Lus10031194.g, Lus10031254.g, Lus10031422.g, Lus10031452.g, Lus10031772.g, Lus10031926.g, Lus10031929.g, Lus10032006.g, Lus10032192.g, Lus10033034.g, Lus10033168.g, Lus10033957.g, Lus10033991.g, Lus10034045.g, Lus10034270.g, Lus10034496.g, Lus10034815.g,
Lus10035090.g, Lus10036120.g, Lus10036476.g, Lus10036674.g, Lus10036684.g, Lus10036784.g, Lus10037135.g, Lus10037286.g, Lus10037396.g, Lus10037448.g, Lus10037530.g, Lus10037666.g, Lus10038216.g, Lus10038255.g, Lus10038256.g, Lus10038798.g, Lus10038816.g, Lus10039875.g, Lus10040123.g, Lus10040194.g, Lus10040525.g, Lus10041162.g, Lus10041317.g, Lus10042140.g, Lus10042458.g,
Lus10042873.g, Lus10042909.g, Lus10043029.g

Regulon: Lus10027412.g targets
